Organism: Desulfoluna spongiiphila. Proteins placed by automatic annotation (unreviewed entries).

Sub-pathway: L-leucine from 3-methyl-2-oxobutanoate
Step 1 of 4: 2-isopropylmalate synthase (EC 2.3.3.13). Genes: leuA (SAMN05216233_13116, A0A1G5JHC7)
  3-methyl-2-oxobutanoate + acetyl-CoA + H2O = (2S)-2-isopropylmalate + CoA + H(+) [RHEA:21524]
Step 2 of 4: 3-isopropylmalate dehydratase (EC 4.2.1.33). Genes: leuC (SAMN05216233_11356, A0A1G5HAN3)
  (2R,3S)-3-isopropylmalate = (2S)-2-isopropylmalate [RHEA:32287]
Step 3 of 4: 3-isopropylmalate dehydrogenase (EC 1.1.1.85). Genes: leuB (SAMN05216233_11415, A0A1G5HGG7)
  (2R,3S)-3-isopropylmalate + NAD(+) = 4-methyl-2-oxopentanoate + CO2 + NADH [RHEA:32271]
Step 4 of 4: branched-chain-amino-acid transaminase (EC 2.6.1.42). Genes: SAMN05216233_10576 (A0A1G5DZ18), ilvE (SAMN05216233_109154, A0A1G5G1T8)
  L-valine + 2-oxoglutarate = 3-methyl-2-oxobutanoate + L-glutamate [RHEA:24813]
  L-leucine + 2-oxoglutarate = 4-methyl-2-oxopentanoate + L-glutamate [RHEA:18321]
  L-isoleucine + 2-oxoglutarate = (S)-3-methyl-2-oxopentanoate + L-glutamate [RHEA:24801]

Pathway: L-leucine biosynthesis (amino-acid biosynthesis) in Desulfoluna spongiiphila.
